Chromatin organisation > chromatin structure > DNA wrapping > histone (H3)
Lupinus albus, MapMan bin assignment (PLAZA 5.0)

Identifier: 12.1.1.3
Parent bin: Chromatin organisation > chromatin structure > DNA wrapping

Genes assigned to this bin (16):
- Lalb_Chr24g0396961
- Lalb_Chr05g0218611
- Lalb_Chr05g0212441
- Lalb_Chr11g0075441
- Lalb_Chr23g0266281
- Lalb_Chr23g0272521
- Lalb_Chr11g0068261
- Lalb_Chr13g0296431
- Lalb_Chr09g0327881
- Lalb_Chr08g0230961
- Lalb_Chr07g0184611
- Lalb_Chr08g0246091
- Lalb_Chr14g0372221
- Lalb_Chr11g0062041
- Lalb_Chr16g0384111
- Lalb_Chr23g0277541
